Pathway: Tryptophan metabolism - Ornithinimicrobium faecis
KEGG pathway ofa00380
Organism: Ornithinimicrobium faecis (Prokaryotes > Bacteria > Actinomycetota > Ornithinimicrobium)
Projected from a reference pathway through KEGG orthologs, so not all of it need apply to this organism.
Class: Metabolism > Amino acid metabolism

## Reactions
* L-Tryptophan => L-Formylkynurenine. L-Tryptophan + Oxygen <=> L-Formylkynurenine (R00678, EC 1.13.11.11). Catalysed by tryptophan 2,3-dioxygenase: kynA (NF556_13940).
* 3-Hydroxy-L-kynurenine => 3-Hydroxyanthranilate. 3-Hydroxy-L-kynurenine + H2O <=> 3-Hydroxyanthranilate + L-Alanine (R02668, EC 3.7.1.3). Catalysed by kynureninase: NF556_13935.
* 3-Hydroxyanthranilate => Cinnavalininate. 2 3-Hydroxyanthranilate + 4 Oxygen <=> Cinnavalininate + 2 Superoxide + 2 Hydrogen peroxide + 2 H+ (R02670, EC 1.11.1.6). Catalysed by catalase: NF556_02635.
* Indole-3-acetaldehyde => Indole-3-acetate. Indole-3-acetaldehyde + NAD+ + H2O <=> Indole-3-acetate + NADH + H+ (R02678, EC 1.2.1.3). Catalysed by aldehyde dehydrogenase (NAD+): NF556_00230, NF556_14185, NF556_17370, NF556_17395.
* (Indol-3-yl)acetamide => Indole-3-acetate. (Indol-3-yl)acetamide + H2O <=> Indole-3-acetate + Ammonia (R03096, EC 3.5.1.4). Catalysed by amidase: NF556_16625.
* 3-Indoleacetonitrile => Indole-3-acetate. 3-Indoleacetonitrile + 2 H2O <=> Indole-3-acetate + Ammonia (R03093, EC 3.5.5.1). Catalysed by nitrilase: NF556_09725.
* 3-Indoleacetonitrile => (Indol-3-yl)acetamide. (Indol-3-yl)acetamide <=> 3-Indoleacetonitrile + H2O (R04020, EC 4.2.1.84). Catalysed by nitrile hydratase subunit alpha: nthA (NF556_16565); nitrile hydratase subunit beta: nthB (NF556_16570).
* L-Formylkynurenine => Formylanthranilate. L-Formylkynurenine + H2O <=> Formylanthranilate + L-Alanine (R03936, EC 3.7.1.3). Catalysed by kynureninase: NF556_13935.
* L-Kynurenine => Anthranilate. L-Kynurenine + H2O <=> Anthranilate + L-Alanine (R00987, EC 3.7.1.3). Catalysed by kynureninase: NF556_13935.
* 2-Oxoadipate => Glutaryl-CoA. 2-Oxoadipate + CoA + NAD+ <=> Glutaryl-CoA + CO2 + NADH + H+ (R01933, EC 1.2.1.-). Catalysed by dihydrolipoyl dehydrogenase: lpdA (NF556_02620), lpdA (NF556_08255).
* Glutaryl-CoA => Crotonoyl-CoA. Glutaryl-CoA + Electron-transferring flavoprotein <=> Crotonoyl-CoA + Reduced electron-transferring flavoprotein + CO2 (R02488, EC 1.3.8.6). Catalysed by glutaryl-CoA dehydrogenase: NF556_16840, NF556_19300.
* Crotonoyl-CoA => (S)-3-Hydroxybutanoyl-CoA. (S)-3-Hydroxybutanoyl-CoA <=> Crotonoyl-CoA + H2O (R03026, EC 4.2.1.17). Catalysed by enoyl-CoA hydratase: NF556_17120.
* Acetoacetyl-CoA => Acetyl-CoA. 2 Acetyl-CoA <=> CoA + Acetoacetyl-CoA (R00238, EC 2.3.1.9). Catalysed by acetyl-CoA C-acetyltransferase: NF556_02275, NF556_04250, NF556_06565, NF556_07020, NF556_17210, NF556_17710.
* 5-Hydroxyindoleacetaldehyde => 5-Hydroxyindoleacetate. 5-Hydroxyindoleacetaldehyde + NAD+ + H2O <=> 5-Hydroxyindoleacetate + H+ + NADH (R04903, EC 1.2.1.3). Catalysed by aldehyde dehydrogenase (NAD+): NF556_00230, NF556_14185, NF556_17370, NF556_17395.
